MapMan bin: Protein translocation > peroxisome > PEX19 insertion system > PEX3-recruiting component PEX16
Species: Acer truncatum
Database: MapMan bin assignment (PLAZA 5.0)
Identifier: 23.4.2.3
Parent bin: Protein translocation > peroxisome > PEX19 insertion system

Genes assigned to this bin (1):
- Atru.chr5.381_Atru.chr5.382
